Pathway: Propanoate metabolism - Bacteroides nordii
KEGG pathway bno00640
Organism: Bacteroides nordii (Prokaryotes > Bacteria > Bacteroidota > Bacteroides)
Genes are placed on KEGG's reference pathway by orthology. The organism may not use every step.
Class: Metabolism > Carbohydrate metabolism

Propanoyl-CoA metabolism, propanoyl-CoA => succinyl-CoA (module M00741, partly present)
1) Propanoyl-CoA => (S)-Methylmalonyl-CoA. ATP + Propanoyl-CoA + HCO3- <=> ADP + Orthophosphate + (S)-Methylmalonyl-CoA (R01859, EC 6.4.1.3). Catalysed by propionyl-CoA carboxylase beta subunit: K8P02_13075, K8P02_20145.
2) (S)-Methylmalonyl-CoA <=> (R)-Methylmalonyl-CoA. (R)-Methylmalonyl-CoA <=> (S)-Methylmalonyl-CoA (R02765, EC 5.1.99.1). Catalysed by methylmalonyl-CoA/ethylmalonyl-CoA epimerase: mce (K8P02_12300).
3) (R)-Methylmalonyl-CoA <=> Succinyl-CoA (R00833, EC 5.4.99.2). Catalysed by methylmalonyl-CoA mutase: scpA (K8P02_13515), mutA (K8P02_13520).

Further reactions
  Oxaloacetate + Propanoyl-CoA <=> 2-Methylcitrate. 2-Methylcitrate + CoA <=> Propanoyl-CoA + Oxaloacetate + H2O (R00931, EC 2.3.3.5). Catalysed by 2-methylcitrate synthase: K8P02_01390.
  (Z)-But-2-ene-1,2,3-tricarboxylate <=> (2S,3R)-3-Hydroxybutane-1,2,3-tricarboxylate. (2S,3R)-3-Hydroxybutane-1,2,3-tricarboxylate <=> (Z)-But-2-ene-1,2,3-tricarboxylate + H2O (R04425, EC 4.2.1.99). Catalysed by aconitate hydratase A / 2-methylisocitrate dehydratase: K8P02_01380.
  Propanoyl-CoA <=> Propionyladenylate. Propionyladenylate + CoA <=> AMP + Propanoyl-CoA (R00926, EC 6.2.1.1). Catalysed by acetyl-CoA synthetase: K8P02_20800.
  Propionyladenylate <=> Propanoate. ATP + Propanoate <=> Diphosphate + Propionyladenylate (R01354, EC 6.2.1.1). Catalysed by acetyl-CoA synthetase: K8P02_20800.
  Propanoate <=> Propanoyl-CoA. ATP + Propanoate + CoA <=> ADP + Orthophosphate + Propanoyl-CoA (R00920, EC 6.2.1.13). Catalysed by acetate---CoA ligase (ADP-forming): K8P02_17480.
  Propanoyl phosphate <=> Propanoyl-CoA. Propanoyl-CoA + Orthophosphate <=> Propanoyl phosphate + CoA (R00921, EC 2.3.1.8). Catalysed by phosphate acetyltransferase: pta (K8P02_20535).
  2-Oxobutanoate <=> Propanoyl-CoA. 2-Oxobutanoate + CoA <=> Propanoyl-CoA + Formate (R06987, EC 2.3.1.54). Catalysed by formate C-acetyltransferase: pflB (K8P02_03890).
  Thiamin diphosphate + 2-Oxobutanoate => 2-(alpha-Hydroxypropyl)thiamine diphosphate. 2-Oxobutanoate + Thiamin diphosphate <=> 2-(alpha-Hydroxypropyl)thiamine diphosphate + CO2 (R10996, EC 1.2.4.4). Catalysed by 2-oxoisovalerate dehydrogenase E1 component: K8P02_04685.
  2-(alpha-Hydroxypropyl)thiamine diphosphate + Enzyme N6-(lipoyl)lysine <=> Enzyme N6-(S-propyldihydrolipoyl)lysine + Thiamin diphosphate (R10997, EC 1.2.4.4). Catalysed by 2-oxoisovalerate dehydrogenase E1 component: K8P02_04685.
  Enzyme N6-(dihydrolipoyl)lysine => Enzyme N6-(lipoyl)lysine. Enzyme N6-(dihydrolipoyl)lysine + NAD+ <=> Enzyme N6-(lipoyl)lysine + NADH + H+ (R07618, EC 1.8.1.4). Catalysed by dihydrolipoyl dehydrogenase: lpdA (K8P02_04670), lpdA (K8P02_18235).
  Propanoate <=> Propanoyl phosphate. ATP + Propanoate <=> ADP + Propanoyl phosphate (R01353, EC 2.7.2.1). Catalysed by acetate kinase: K8P02_20540.
  Acetyl-CoA => Malonyl-CoA. ATP + Acetyl-CoA + HCO3- <=> ADP + Orthophosphate + Malonyl-CoA (R00742, EC 6.4.1.2). Catalysed by acetyl-CoA carboxylase, biotin carboxylase subunit: accC (K8P02_13065), accC (K8P02_20150).
  Glycerone phosphate => Methylglyoxal. Glycerone phosphate <=> Methylglyoxal + Orthophosphate (R01016, EC 4.2.3.3). Catalysed by methylglyoxal synthase: K8P02_13685.
  Methylglyoxal => Hydroxyacetone. Methylglyoxal + NADPH + H+ <=> Hydroxyacetone + NADP+ (R02528, EC 1.1.1.-). Catalysed by NADP-dependent alcohol dehydrogenase: K8P02_05445.
  Propane-1,2-diol <=> (S)-Lactaldehyde. Propane-1,2-diol + NAD+ <=> (S)-Lactaldehyde + NADH + H+ (R02257, EC 1.1.1.77). Catalysed by lactaldehyde reductase: fucO (K8P02_21020).
